MapMan bin: Phytohormone action > signalling peptides > NCRP (non-cysteine-rich-peptide) category > IMA/FEP-peptide activity
Species: Carica papaya
Database: MapMan bin assignment (PLAZA 5.0)
Identifier: 11.10.1.11
Parent bin: Phytohormone action > signalling peptides > NCRP (non-cysteine-rich-peptide) category
Child terms with annotated genes: Phytohormone action > signalling peptides > NCRP (non-cysteine-rich-peptide) category > IMA/FEP-peptide activity > IMA/FEP precursor polypeptide (1)

Phytohormone action > signalling peptides > NCRP (non-cysteine-rich-peptide) category > IMA/FEP-peptide activity > IMA/FEP precursor polypeptide (1):
Cpa.g.sc75.81
